A KEGG organism pathway
Organism: Burkholderia sola (Prokaryotes > Bacteria > Betaproteobacteria > Burkholderia)
Projected from a reference pathway through KEGG orthologs, so not all of it need apply to this organism.
Only part of this genome's gene assignments is listed here.

## Reactions
  Toluate => cis-1,2-Dihydroxy-4-methylcyclohexa-3,5-diene-1-carboxylate. Toluate + Oxygen + NADH + H+ <=> cis-1,2-Dihydroxy-4-methylcyclohexa-3,5-diene-1-carboxylate + NAD+ (R05290, EC 1.14.12.-). Catalysed by benzoate/toluate 1,2-dioxygenase subunit beta: benB (ACVQKU_32405).
  o-Toluate => 1,2-Dihydroxy-6-methylcyclohexa-3,5-dienecarboxylate. o-Toluate + Oxygen + NADH + H+ <=> 1,2-Dihydroxy-6-methylcyclohexa-3,5-dienecarboxylate + NAD+ (R05428, EC 1.14.12.-). Catalysed by benzoate/toluate 1,2-dioxygenase subunit beta: benB.
  m-Methylbenzoate => 1,6-Dihydroxy-5-methylcyclohexa-2,4-dienecarboxylate. m-Methylbenzoate + NADH + Oxygen + H+ <=> 1,6-Dihydroxy-5-methylcyclohexa-2,4-dienecarboxylate + NAD+ (R05665, EC 1.14.12.-). Catalysed by benzoate/toluate 1,2-dioxygenase subunit beta: benB.
  Toluate => cis-1,2-Dihydroxy-4-methylcyclohexa-3,5-diene-1-carboxylate. Toluate + Oxygen + NADPH + H+ <=> cis-1,2-Dihydroxy-4-methylcyclohexa-3,5-diene-1-carboxylate + NADP+ (R05291, EC 1.14.12.-). Catalysed by benzoate/toluate 1,2-dioxygenase subunit beta: benB.

This pathway is Xylene degradation - Burkholderia sola.
KEGG pathway bsoa00622
Class: Metabolism > Xenobiotics biodegradation and metabolism
